A KEGG organism pathway
Organism: Micromonospora craniellae (Prokaryotes > Bacteria > Actinomycetota > Micromonospora)
The steps and any description are KEGG's general ones. This genome's genes are matched to them by orthology.

Reaction sequence 1
(1) Pyruvate => (S)-2-Acetolactate. (S)-2-Acetolactate + CO2 <=> 2 Pyruvate (R00226, EC 2.2.1.6). Catalysed by acetolactate synthase I/II/III large subunit: ID554_05455, ID554_28825, ID554_00310, ID554_30950; acetolactate synthase I/III small subunit: ilvN (ID554_05450).
(2) (S)-2-Acetolactate <=> 3-Hydroxy-3-methyl-2-oxobutanoic acid (R05071, EC 1.1.1.86). Catalysed by ketol-acid reductoisomerase: ilvC (ID554_05445).
(3) 3-Hydroxy-3-methyl-2-oxobutanoic acid <=> (R)-2,3-Dihydroxy-3-methylbutanoate. (R)-2,3-Dihydroxy-3-methylbutanoate + NADP+ <=> 3-Hydroxy-3-methyl-2-oxobutanoic acid + NADPH + H+ (R04440, EC 1.1.1.86). Catalysed by ketol-acid reductoisomerase: ilvC.
- Alternative to steps 2-3: (S)-2-Acetolactate => (R)-2,3-Dihydroxy-3-methylbutanoate. (R)-2,3-Dihydroxy-3-methylbutanoate + NADP+ <=> (S)-2-Acetolactate + NADPH + H+ (R04439, EC 1.1.1.86). Catalysed by ketol-acid reductoisomerase: ilvC.
(4) (R)-2,3-Dihydroxy-3-methylbutanoate => 3-Methyl-2-oxobutanoic acid. (R)-2,3-Dihydroxy-3-methylbutanoate <=> 3-Methyl-2-oxobutanoic acid + H2O (R04441, EC 4.2.1.9). Catalysed by dihydroxy-acid dehydratase: ilvD (ID554_05465).
(5) 3-Methyl-2-oxobutanoic acid => L-Valine. L-Valine + 2-Oxoglutarate <=> 3-Methyl-2-oxobutanoic acid + L-Glutamate (R01214, EC 2.6.1.42). Catalysed by branched-chain amino acid aminotransferase: ID554_05420.
(6) New starting compound: 2-Oxobutanoate => (S)-2-Aceto-2-hydroxybutanoate. Pyruvate + 2-Oxobutanoate <=> (S)-2-Aceto-2-hydroxybutanoate + CO2 (R08648, EC 2.2.1.6). Catalysed by acetolactate synthase I/II/III large subunit: ID554_05455, ID554_28825, ID554_00310, ID554_30950; acetolactate synthase I/III small subunit: ilvN.
(7) (S)-2-Aceto-2-hydroxybutanoate <=> (R)-3-Hydroxy-3-methyl-2-oxopentanoate (R05069, EC 1.1.1.86). Catalysed by ketol-acid reductoisomerase: ilvC.
(8) (R)-3-Hydroxy-3-methyl-2-oxopentanoate <=> (R)-2,3-Dihydroxy-3-methylpentanoate. (R)-2,3-Dihydroxy-3-methylpentanoate + NADP+ <=> (R)-3-Hydroxy-3-methyl-2-oxopentanoate + NADPH + H+ (R05068, EC 1.1.1.86). Catalysed by ketol-acid reductoisomerase: ilvC.
(9) (R)-2,3-Dihydroxy-3-methylpentanoate => (S)-3-Methyl-2-oxopentanoic acid. (R)-2,3-Dihydroxy-3-methylpentanoate <=> (S)-3-Methyl-2-oxopentanoic acid + H2O (R05070, EC 4.2.1.9). Catalysed by dihydroxy-acid dehydratase: ilvD.
(10) (S)-3-Methyl-2-oxopentanoic acid => L-Isoleucine. L-Isoleucine + 2-Oxoglutarate <=> (S)-3-Methyl-2-oxopentanoic acid + L-Glutamate (R02199, EC 2.6.1.42). Catalysed by branched-chain amino acid aminotransferase: ID554_05420.

Reaction sequence 2
(1) 3-Methyl-2-oxobutanoic acid + Acetyl-CoA => alpha-Isopropylmalate. alpha-Isopropylmalate + CoA <=> Acetyl-CoA + 3-Methyl-2-oxobutanoic acid + H2O (R01213, EC 2.3.3.13). Catalysed by 2-isopropylmalate synthase: ID554_05405, leuA (ID554_16875).
(2) alpha-Isopropylmalate <=> (2R,3S)-3-Isopropylmalate. alpha-Isopropylmalate <=> 2-Isopropylmaleate + H2O (R03968, EC 4.2.1.33). Catalysed by 3-isopropylmalate/(R)-2-methylmalate dehydratase large subunit: leuC (ID554_05285); 3-isopropylmalate/(R)-2-methylmalate dehydratase small subunit: leuD (ID554_05280). Then: (2R,3S)-3-Isopropylmalate <=> 2-Isopropylmaleate + H2O (R04001, EC 4.2.1.33). Catalysed by 3-isopropylmalate/(R)-2-methylmalate dehydratase large subunit: leuC; 3-isopropylmalate/(R)-2-methylmalate dehydratase small subunit: leuD.
(3) (2R,3S)-3-Isopropylmalate => 4-Methyl-2-oxopentanoate. (2R,3S)-3-Isopropylmalate + NAD+ <=> (2S)-2-Isopropyl-3-oxosuccinate + NADH + H+ (R04426, EC 1.1.1.85). Catalysed by 3-isopropylmalate dehydrogenase: ID554_05425. Then: 4-Methyl-2-oxopentanoate + CO2 <=> (2S)-2-Isopropyl-3-oxosuccinate (R01652). Non-enzymatic.

Reaction sequence 3 (genes listed for only part of it)
(1) Pyruvate => (R)-2-Methylmalate. Reaction R07399. No gene is listed for this step.
(2) (R)-2-Methylmalate => 2-Methylmaleate. (R)-2-Methylmalate <=> 2-Methylmaleate + H2O (R03896, EC 4.2.1.35). Catalysed by 3-isopropylmalate/(R)-2-methylmalate dehydratase large subunit: leuC; 3-isopropylmalate/(R)-2-methylmalate dehydratase small subunit: leuD.
(3) 2-Methylmaleate => D-erythro-3-Methylmalate. 2-Methylmaleate + H2O <=> D-erythro-3-Methylmalate (R03898, EC 4.2.1.35). Catalysed by 3-isopropylmalate/(R)-2-methylmalate dehydratase large subunit: leuC; 3-isopropylmalate/(R)-2-methylmalate dehydratase small subunit: leuD.
(4) D-erythro-3-Methylmalate => 2-Oxobutanoate. 2-Oxobutanoate + CO2 + NADH + H+ <=> D-erythro-3-Methylmalate + NAD+ (R00994, EC 1.1.1.85). Catalysed by 3-isopropylmalate dehydrogenase: ID554_05425.

Further reactions
- L-Threonine => 2-Oxobutanoate. L-Threonine <=> 2-Oxobutanoate + Ammonia (R00996, EC 4.3.1.19). Catalysed by threonine dehydratase: ID554_08190.
- L-Leucine <=> 4-Methyl-2-oxopentanoate. L-Leucine + 2-Oxoglutarate <=> 4-Methyl-2-oxopentanoate + L-Glutamate (R01090, EC 2.6.1.42). Catalysed by branched-chain amino acid aminotransferase: ID554_05420.

The pathway described above: Valine, leucine and isoleucine biosynthesis - Micromonospora craniellae
KEGG pathway mcra00290
Class: Metabolism > Amino acid metabolism

Modules complete in this genome
- Valine/isoleucine biosynthesis, pyruvate => valine / 2-oxobutanoate => isoleucine (M00019)
- Isoleucine biosynthesis, threonine => 2-oxobutanoate => isoleucine (M00570)
- Leucine biosynthesis, 2-oxoisovalerate => 2-oxoisocaproate (M00432)
